MapMan bin: Lipid metabolism > lipid degradation > fatty acid degradation > peroxisomal long-chain acyl-CoA synthetase (LACS6/7)
Species: Magnolia biondii
Database: MapMan bin assignment (PLAZA 5.0)
Identifier: 5.7.3.1
Parent bin: Lipid metabolism > lipid degradation > fatty acid degradation

Genes assigned to this bin (1):
- MBI19_g23815_MAGBIO
